AMP biosynthesis via de novo pathway in Oreocharis arfaki

Class: Purine metabolism. Proteins placed by automatic annotation (unreviewed entries).

Sub-pathway: AMP from IMP
Step 1 of 2: adenylosuccinate synthase (EC 6.3.4.4). Genes: Adss (OREARF_R11966, A0A7K6JM98), Adssl1a (OREARF_R09145, A0A7K6JVB0)
  IMP + L-aspartate + GTP = N(6)-(1,2-dicarboxyethyl)-AMP + GDP + phosphate + 2 H(+) [RHEA:15753]
Step 2 of 2: adenylosuccinate lyase (EC 4.3.2.2). Genes: Adsl (OREARF_R07567, A0A7K6K5V3)
  (2S)-2-[5-amino-1-(5-phospho-beta-D-ribosyl)imidazole-4-carboxamido]succinate = 5-amino-1-(5-phospho-beta-D-ribosyl)imidazole-4-carboxamide + fumarate [RHEA:23920]
  N(6)-(1,2-dicarboxyethyl)-AMP = fumarate + AMP [RHEA:16853]
